Organism: Flagellimonas nanhaiensis. Proteins placed by automatic annotation (unreviewed entries).

Sub-pathway: 1-deoxy-D-xylulose 5-phosphate from D-glyceraldehyde 3-phosphate and pyruvate
Step 1 of 1: 1-deoxy-D-xylulose-5-phosphate synthase (EC 2.2.1.7). Genes: dxs (DX873_11755, A0A371JR82)
  D-glyceraldehyde 3-phosphate + pyruvate + H(+) = 1-deoxy-D-xylulose 5-phosphate + CO2 [RHEA:12605]

Pathway: 1-deoxy-D-xylulose 5-phosphate biosynthesis (metabolic intermediate biosynthesis) in Flagellimonas nanhaiensis.
